L-tryptophan degradation via kynurenine pathway in Pseudarthrobacter psychrotolerans

Class: Amino-acid degradation. Proteins placed by automatic annotation (unreviewed entries).

Sub-pathway: L-kynurenine from L-tryptophan
Step 1 of 2: tryptophan 2,3-dioxygenase (EC 1.13.11.11). Genes: kynA (GU243_01535, A0A6P1NHM7)
  L-tryptophan + O2 = N-formyl-L-kynurenine [RHEA:24536]
